Nutrient uptake > sulfur assimilation > sulfate assimilation
Citrus clementina, MapMan bin assignment (PLAZA 5.0)

Identifier: 25.2.1
Parent bin: Nutrient uptake > sulfur assimilation
Child terms with annotated genes: Nutrient uptake > sulfur assimilation > sulfate assimilation > ATP sulfurylase (APS) (3); Nutrient uptake > sulfur assimilation > sulfate assimilation > adenosine phosphosulfate kinase (APK) (2); Nutrient uptake > sulfur assimilation > sulfate assimilation > (phospho)adenosine phosphosulfate reductase (APR) (2); Nutrient uptake > sulfur assimilation > sulfate assimilation > Fd-dependent sulfite reductase (SIR) (1)

Nutrient uptake > sulfur assimilation > sulfate assimilation > ATP sulfurylase (APS) (3):
- LOC18032697 (ATP sulfurylase 1, chloroplastic)
- LOC18042430 (ATP sulfurylase 2)
- LOC18032402 (ATP sulfurylase 1, chloroplastic)

Nutrient uptake > sulfur assimilation > sulfate assimilation > adenosine phosphosulfate kinase (APK) (2):
LOC18049663, LOC18035780

Nutrient uptake > sulfur assimilation > sulfate assimilation > (phospho)adenosine phosphosulfate reductase (APR) (2):
- LOC18050759 (5'-adenylylsulfate reductase 1, chloroplastic)
- LOC18054599 (5'-adenylylsulfate reductase 3, chloroplastic)

Nutrient uptake > sulfur assimilation > sulfate assimilation > Fd-dependent sulfite reductase (SIR) (1):
LOC18052328
